Pathway: Aminobenzoate degradation - Halomonas cupida
KEGG pathway hck00627
Organism: Halomonas cupida (Prokaryotes > Bacteria > other Gammaproteobacteria > Halomonas)
Derived from the reference map by orthology, which does not show that the pathway is active here.
Class: Metabolism > Xenobiotics biodegradation and metabolism

Reactions:
  Benzoyl phosphate => Benzoate. Benzoyl phosphate + H2O <=> Benzoate + Orthophosphate (R01421, EC 3.6.1.7). Catalysed by acylphosphatase: yccX (MRB56_11675).
  4-Hydroxybenzaldehyde => 4-Hydroxybenzoate. 4-Hydroxybenzaldehyde + NAD+ + H2O <=> 4-Hydroxybenzoate + NADH + H+ (R01293, EC 1.2.1.28). Catalysed by benzaldehyde dehydrogenase (NAD): MRB56_05630, MRB56_16205, MRB56_16350.
  (S)-4-Hydroxymandelate => 4-Hydroxyphenylglyoxylate. (S)-4-Hydroxymandelate + Acceptor <=> 4-Hydroxyphenylglyoxylate + Reduced acceptor (R04160, EC 1.1.99.31). Catalysed by (S)-mandelate dehydrogenase: MRB56_04810, MRB56_05655.
  4-Hydroxyphenylglyoxylate => 4-Hydroxybenzaldehyde. 4-Hydroxyphenylglyoxylate <=> 4-Hydroxybenzaldehyde + CO2 (R02672, EC 4.1.1.7). Catalysed by benzoylformate decarboxylase: mdlC (MRB56_05660).
  (S)-Mandelate => alpha-Oxo-benzeneacetic acid. (S)-Mandelate + FMN <=> alpha-Oxo-benzeneacetic acid + Reduced FMN (R07664, EC 1.1.99.31). Catalysed by (S)-mandelate dehydrogenase: MRB56_04810, MRB56_05655.
  alpha-Oxo-benzeneacetic acid => Benzaldehyde. alpha-Oxo-benzeneacetic acid <=> Benzaldehyde + CO2 (R01764, EC 4.1.1.7). Catalysed by benzoylformate decarboxylase: mdlC.
  Benzaldehyde => Benzoate. Benzaldehyde + NAD+ + H2O <=> Benzoate + NADH + H+ (R01419, EC 1.2.1.28). Catalysed by benzaldehyde dehydrogenase (NAD): MRB56_05630, MRB56_16205, MRB56_16350.
  Phenol => 4-Hydroxybenzoate. 4-Hydroxybenzoate <=> Phenol + CO2 (R01238, EC 4.1.1.61). Catalysed by flavin prenyltransferase: MRB56_09445.
  Benzamide => Benzoate. Benzamide + H2O <=> Benzoate + Ammonia (R05590, EC 3.5.1.4). Catalysed by amidase: MRB56_20195.
